Amino acid metabolism > biosynthesis
Oryza sativa ssp. indica, MapMan bin assignment (PLAZA 5.0)

Identifier: 4.1
Parent bin: Amino acid metabolism
Child terms with annotated genes: Amino acid metabolism > biosynthesis > glutamate family (34); Amino acid metabolism > biosynthesis > aspartate family (57); Amino acid metabolism > biosynthesis > pyruvate family (19); Amino acid metabolism > biosynthesis > serine family (17); Amino acid metabolism > biosynthesis > shikimate family (46)

Amino acid metabolism > biosynthesis > glutamate family (34):
OsR498G0100486100.01 OsR498G0100655200.01 OsR498G0101368900.01 OsR498G0101918900.01 OsR498G0102331100.01 OsR498G0102693800.01 OsR498G0204572900.01 OsR498G0204614500.01 OsR498G0204625500.01 OsR498G0204629400.01 OsR498G0204648300.01 OsR498G0305183700.01 OsR498G0305530900.01 OsR498G0305603400.01 OsR498G0305689200.01 OsR498G0305786100.01 OsR498G0306262000.01 OsR498G0306568200.01 OsR498G0306653600.01 OsR498G0306946900.01 OsR498G0408659400.01 OsR498G0408661100.01 OsR498G0409033700.01 OsR498G0409287500.01 OsR498G0509663100.01
OsR498G0510795500.01 OsR498G0510976400.01 OsR498G0713666500.01 OsR498G0714240000.01 OsR498G0714654200.01 OsR498G0816265000.01 OsR498G1018971300.01 OsR498G1119975500.01 OsR498G1221171700.01

Amino acid metabolism > biosynthesis > aspartate family (57):
- OsR498G0101665700.01
- OsR498G0101813200.01
- OsR498G0102074800.01
- OsR498G0203639000.01
- OsR498G0203653400.01
- OsR498G0203903500.01
- OsR498G0204275900.01
- OsR498G0305270300.01
- OsR498G0305315100.01
- OsR498G0305472100.01
- OsR498G0305514300.01
- OsR498G0305559500.01
- OsR498G0305736400.01
- OsR498G0305765300.01
- OsR498G0306040800.01
- OsR498G0306500800.01
- OsR498G0307085100.01
- OsR498G0307371900.01
- OsR498G0407846900.01
- OsR498G0408213100.01
- OsR498G0408430400.01
- OsR498G0408432100.01
- OsR498G0409065000.01
- OsR498G0409122800.01
- OsR498G0409393500.01
- OsR498G0409461000.01
- OsR498G0409461600.01
- OsR498G0509569600.01
- OsR498G0511291300.01
- OsR498G0511327300.01
- OsR498G0511380000.01
- OsR498G0611500300.01
- OsR498G0611712100.01
- OsR498G0611817500.01
- OsR498G0611976300.01
- OsR498G0612059400.01
- OsR498G0714055200.01
- OsR498G0714425700.01
- OsR498G0815837600.01
- OsR498G0816409800.01
- OsR498G0816607900.01
- OsR498G0917003600.01
- OsR498G1018655100.01
- OsR498G1018655600.01
- OsR498G1018656500.01
- OsR498G1018736600.01
- OsR498G1018737000.01
- OsR498G1018745900.01
- OsR498G1019047400.01
- OsR498G1019142700.01
- OsR498G1119622100.01
- OsR498G1119725800.01
- OsR498G1120151800.01
- OsR498G1221897500.01
- OsR498G1222073500.01
- OsR498G1222138500.01
- OsR498G1222139100.01

Amino acid metabolism > biosynthesis > pyruvate family (19):
OsR498G0511327300.01, OsR498G0305514300.01, OsR498G0408430400.01, OsR498G0306699300.01, OsR498G1119402100.01, OsR498G0101665700.01, OsR498G1119725800.01, OsR498G0408432100.01, OsR498G1220909100.01, OsR498G1019142700.01, OsR498G0917519900.01, OsR498G0816607900.01, OsR498G0203903500.01, OsR498G0409065000.01, OsR498G0714762200.01, OsR498G0204445200.01, OsR498G0511380000.01, OsR498G0202878000.01, OsR498G0204275900.01

Amino acid metabolism > biosynthesis > serine family (17):
OsR498G0101909700.01, OsR498G0102433100.01, OsR498G0203175400.01, OsR498G0305183000.01, OsR498G0305255900.01, OsR498G0305393200.01, OsR498G0307045300.01, OsR498G0409394100.01, OsR498G0510892600.01, OsR498G0511243200.01, OsR498G0613087000.01, OsR498G0816202800.01, OsR498G1120081300.01, OsR498G1120562200.01, OsR498G1221374800.01, OsR498G1221671600.01, OsR498G1222141600.01

Amino acid metabolism > biosynthesis > shikimate family (46):
- OsR498G0204780700.01
- OsR498G0307209000.01
- OsR498G0102050000.01
- OsR498G0306937800.01
- OsR498G0917962700.01
- OsR498G0917961300.01
- OsR498G0305598600.01
- OsR498G0713634400.01
- OsR498G0408511100.01
- OsR498G0307210400.01
- OsR498G0612707100.01
- OsR498G0613283800.01
- OsR498G0306083900.01
- OsR498G0409354200.01
- OsR498G0307211800.01
- OsR498G0611582700.01
- OsR498G0917878400.01
- OsR498G0613284300.01
- OsR498G0816182700.01
- OsR498G1019068000.01
- OsR498G0714413200.01
- OsR498G0815765900.01
- OsR498G0916843600.01
- OsR498G1221935500.01
- OsR498G0305157200.01
- OsR498G0408712800.01
- OsR498G0203376700.01
- OsR498G0715018400.01
- OsR498G0307305400.01
- OsR498G0100011700.01
- OsR498G1221758000.01
- OsR498G0100985300.01
- OsR498G0613150800.01
- OsR498G1019209400.01
- OsR498G0714775600.01
- OsR498G0815133300.01
- OsR498G0102417100.01
- OsR498G0816336600.01
- OsR498G0100985700.01
- OsR498G0307211000.01
- OsR498G0305629600.01
- OsR498G0611912000.01
- OsR498G0203092800.01
- OsR498G0409397100.01
- OsR498G0408731200.01
- OsR498G0305717700.01
